Pathway: Nicotinate and nicotinamide metabolism - Janibacter melonis
KEGG pathway jme00760
Organism: Janibacter melonis (Prokaryotes > Bacteria > Actinomycetota > Janibacter)
Derived from the reference map by orthology, which does not show that the pathway is active here.
Class: Metabolism > Metabolism of cofactors and vitamins

NAD biosynthesis, aspartate => quinolinate => NAD (module M00115, complete in this genome)
1) L-Aspartate => Iminoaspartate. L-Aspartate + Oxygen <=> Iminoaspartate + Hydrogen peroxide (R00481, EC 1.4.3.16). Catalysed by L-aspartate oxidase: EEW87_002045.
2) Iminoaspartate => Quinolinate. Quinolinate + 2 H2O + Orthophosphate <=> Iminoaspartate + Glycerone phosphate (R04292, EC 2.5.1.72). Catalysed by quinolinate synthase: nadA (EEW87_002050).
3) Quinolinate => Nicotinate D-ribonucleotide. Nicotinate D-ribonucleotide + Diphosphate + CO2 <=> Quinolinate + 5-Phospho-alpha-D-ribose 1-diphosphate (R03348, EC 2.4.2.19). Catalysed by nicotinate-nucleotide pyrophosphorylase (carboxylating): nadC (EEW87_002040).
4) Nicotinate D-ribonucleotide <=> Deamino-NAD+. ATP + Nicotinate D-ribonucleotide <=> Diphosphate + Deamino-NAD+ (R03005, EC 2.7.7.18). Catalysed by nicotinate-nucleotide adenylyltransferase: EEW87_009330.
5) Deamino-NAD+ => NAD+. ATP + Deamino-NAD+ + L-Glutamine + H2O <=> AMP + Diphosphate + NAD+ + L-Glutamate (R00257, EC 6.3.5.1). Catalysed by NAD+ synthase (glutamine-hydrolysing): EEW87_000595.

Nicotinate degradation, nicotinate => fumarate (module M00622, partly present)
1) Nicotinate => 6-Hydroxynicotinate. Reaction R09473. No gene is listed for this step.
2) 6-Hydroxynicotinate => 2,5-Dihydroxypyridine. Reaction R08764. No gene is listed for this step.
3) 2,5-Dihydroxypyridine => N-Formylmaleamic acid. 2,5-Dihydroxypyridine + Oxygen <=> N-Formylmaleamic acid (R09125, EC 1.13.11.9). Catalysed by 2,5-dihydroxypyridine 5,6-dioxygenase: EEW87_000025.
4) N-Formylmaleamic acid => Maleamate. N-Formylmaleamic acid + H2O <=> Maleamate + Formate (R09126, EC 3.5.1.106). Catalysed by N-formylmaleamate deformylase: EEW87_17245.
5) Maleamate => Maleic acid. Maleic acid + Ammonia <=> Maleamate + H2O (R03540, EC 3.5.1.107). Catalysed by maleamate amidohydrolase: EEW87_17250.
6) Maleic acid <=> Fumarate (R01087, EC 5.2.1.1). Catalysed by maleate isomerase: EEW87_000030.

Further reactions
  Succinate semialdehyde => Succinate. Succinate semialdehyde + NAD+ + H2O <=> Succinate + NADH + H+ (R00713, EC 1.2.1.16). Catalysed by succinate-semialdehyde dehydrogenase / glutarate-semialdehyde dehydrogenase: EEW87_003360, EEW87_009670.
  Succinate semialdehyde => Succinate. Succinate semialdehyde + NADP+ + H2O <=> Succinate + NADPH + H+ (R00714, EC 1.2.1.16, 1.2.1.79). Catalysed by succinate-semialdehyde dehydrogenase / glutarate-semialdehyde dehydrogenase: EEW87_003360, EEW87_009670.
  Nicotinate D-ribonucleotide <=> Nicotinate. Nicotinate D-ribonucleotide + Diphosphate + ADP + Orthophosphate <=> Nicotinate + 5-Phospho-alpha-D-ribose 1-diphosphate + ATP + H2O + H+ (R01724, EC 6.3.4.21). Catalysed by nicotinate phosphoribosyltransferase: EEW87_004595.
  Nicotinate D-ribonucleotide => Nicotinate D-ribonucleoside. Nicotinate D-ribonucleotide + H2O <=> Nicotinate D-ribonucleoside + Orthophosphate (R03346, EC 3.1.3.5). Catalysed by 5'-nucleotidase: EEW87_008990; 5'-nucleotidase: EEW87_014700.
  Nicotinate D-ribonucleoside <=> Nicotinate. Nicotinate D-ribonucleoside + Orthophosphate <=> Nicotinate + alpha-D-Ribose 1-phosphate + H+ (R02295, EC 2.4.2.1). Catalysed by purine-nucleoside phosphorylase: EEW87_003680.
  Deamino-NAD+ => Nicotinate D-ribonucleotide. Deamino-NAD+ + H2O <=> AMP + Nicotinate D-ribonucleotide (R03004, EC 3.6.1.22). Catalysed by NAD+ diphosphatase: nudC (EEW87_011110).
  Nicotinamide => Nicotinate. Nicotinamide + H2O <=> Nicotinate + Ammonia (R01268, EC 3.5.1.19). Catalysed by nicotinamidase/pyrazinamidase: EEW87_004590.
  NAD+ => Nicotinamide D-ribonucleotide. NAD+ + H2O <=> AMP + Nicotinamide D-ribonucleotide (R00103, EC 3.6.1.22). Catalysed by NAD+ diphosphatase: nudC.
  Nicotinamide D-ribonucleotide <=> NAD+. ATP + Nicotinamide D-ribonucleotide <=> Diphosphate + NAD+ (R00137, EC 2.7.7.18). Catalysed by nicotinate-nucleotide adenylyltransferase: EEW87_009330.
  NAD+ => NADP+. ATP + NAD+ <=> ADP + NADP+ (R00104, EC 2.7.1.23). Catalysed by NAD+ kinase: EEW87_006295.
  NAD+ => Nicotinamide. NAD+ + Histone N6-acetyl-L-lysine + H2O <=> Nicotinamide + Histone-L-lysine + O-Acetyl-ADP-ribose + H+ (R10633, EC 2.3.1.286). Catalysed by NAD-dependent protein deacetylase/lipoamidase: EEW87_009610.
  NAD+ => Nicotinamide. NAD+ + Protein N6-acetyl-L-lysine + H2O <=> Nicotinamide + Protein lysine + O-Acetyl-ADP-ribose + H+ (R10634, EC 2.3.1.286). Catalysed by NAD-dependent protein deacetylase/lipoamidase: EEW87_009610.
  NAD+ <=> NADP+. NADPH + NAD+ + H+ <=> NADP+ + NADH + H+ (R13176, EC 7.1.1.1). Catalysed by proton-translocating NAD(P)+ transhydrogenase subunit alpha: EEW87_001855; proton-translocating NAD(P)+ transhydrogenase subunit beta: pntB (EEW87_001860).
  Nicotinamide D-ribonucleotide => Nicotinate D-ribonucleotide. Nicotinamide D-ribonucleotide + H2O <=> Nicotinate D-ribonucleotide + Ammonia (R02322, EC 3.5.1.42). Catalysed by nicotinamide-nucleotide amidase: EEW87_005390.
  Nicotinamide D-ribonucleotide => Nicotinamide-beta-riboside. Nicotinamide D-ribonucleotide + H2O <=> Nicotinamide-beta-riboside + Orthophosphate (R02323, EC 3.1.3.5). Catalysed by 5'-nucleotidase: EEW87_008990; 5'-nucleotidase: EEW87_014700.
  Nicotinamide-beta-riboside <=> Nicotinamide. Nicotinamide-beta-riboside + Orthophosphate <=> Nicotinamide + alpha-D-Ribose 1-phosphate (R02294, EC 2.4.2.1). Catalysed by purine-nucleoside phosphorylase: EEW87_003680.

Modules complete in this genome
  NAD biosynthesis, aspartate => quinolinate => NAD (M00115)
